Selenocompound metabolism in Eremothecium sinecaudum
Subsystem of ecModel_batch_improved (Yeast-Species-GEMs, ec_Eremothecium_sinecaudum_GEM), a genome-scale metabolic model of Eremothecium sinecaudum. It holds 13 reactions and 9 genes.

1. methionyl-tRNA synthetase (r_0730), EC 6.1.1.10
   ATP + L-methionine + tRNA(Met) => AMP + diphosphate + Met-tRNA(Met)  (mitochondrion)
   Genes: A0A0X8HWL6_9SACH

2. sulfate adenylyltransferase (r_1025), EC 2.7.7.4
   ATP + H+ + sulphate => 5'-adenylyl sulfate + diphosphate  (cytoplasm)
   Genes: A0A109UXR0_9SACH

3. thioredoxin reductase (NADPH) (arm) (arm_r_1038)
   H+ + NADPH + TRX1 disulphide => pmet_r_1038  (cytoplasm)
   Genes: (AW171_hschr2985 and A0A120K0T5_9SACH) or AW171_hschr2985

4. thioredoxin reductase (NADPH) (No1) (r_1038No1)
   pmet_r_1038 + 8.3417e-06 prot_A0A120K0T5 + 8.3417e-06 prot_A0A120K1B2 => NADP(+) + TRX1  (cytoplasm)
   Genes: AW171_hschr2985 and A0A120K0T5_9SACH

5. thioredoxin reductase (NADPH) (No2) (r_1038No2)
   pmet_r_1038 + 8.3417e-06 prot_A0A120K1B2 => NADP(+) + TRX1  (cytoplasm)
   Genes: AW171_hschr2985

6. 5-methyltetrahydropteroyltriglutamate-homocysteine S-methyltransferase (r_0085), EC 2.1.1.14
   5-methyltetrahydropteroyltri-L-glutamic acid + L-homocysteine => L-methionine + tetrahydropteroyltri-L-glutamic acid  (cytoplasm)
   Genes: A0A0X8HVT1_9SACH

7. methionyl-tRNA synthetase (r_0729), EC 6.1.1.10
   ATP + L-methionine + tRNA(Met) => AMP + diphosphate + Met-tRNA(Met)  (cytoplasm)
   Genes: A0A109UYH6_9SACH

8. cystathionine b-lyase (r_0308), EC 4.4.1.8
   H2O + L-cystathionine => ammonium + L-homocysteine + pyruvate  (cytoplasm)
   Genes: A0A0X8HT80_9SACH

9. methionine synthase (r_0727), EC 2.1.1.14
   5-methyltetrahydrofolate + L-homocysteine => H+ + L-methionine + THF  (cytoplasm)
   Genes: A0A0X8HVT1_9SACH

10. cystathionine g-lyase (r_0310), EC 4.4.1.1
   H2O + L-cystathionine => 2-oxobutanoate + ammonium + L-cysteine  (cytoplasm)
   Genes: A0A125RDX4_9SACH

11. cystathionine gamma-synthase (r_0311), EC 2.5.1.48
   L-cysteine + O-acetyl-L-homoserine => acetate + H+ + L-cystathionine  (cytoplasm)
   Genes: A0A0X8HVD8_9SACH

12. O-succinylhomoserine lyase (L-cysteine) (reversible) (r_0815_REV), EC 4.4.1.1
   H+ + L-cystathionine + succinate => L-cysteine + O-succinyl-L-homoserine  (cytoplasm)
   Genes: A0A0X8HVD8_9SACH or A0A125RDX4_9SACH

13. O-succinylhomoserine lyase (L-cysteine) (r_0815), EC 4.4.1.1
   L-cysteine + O-succinyl-L-homoserine => H+ + L-cystathionine + succinate  (cytoplasm)
   Genes: A0A0X8HVD8_9SACH or A0A125RDX4_9SACH